# Sulfur relay system - Peribacillus sp. R9-11
KEGG pathway peri04122
Organism: Peribacillus sp. R9-11 (Prokaryotes > Bacteria > Bacilli > Peribacillus)
Derived from the reference map by orthology, which does not show that the pathway is active here.
Class: Genetic Information Processing > Folding, sorting and degradation

[Interactions and regulation (reference wiring, genes placed by orthology)]
RE409_19500 [iscS]/RE409_19990 [iscS]/RE409_20965 [iscS] activates RE409_17605 [TST].
RE409_19500 [iscS]/RE409_19990 [iscS]/RE409_20965 [iscS] activates RE409_11435 [tusA].
moaD activates RE409_26950 [MOCS2B].
RE409_19500 [iscS]/RE409_19990 [iscS]/RE409_20965 [iscS] activates thiI.
thiI binds RE409_12390 [thiF]/RE409_26940 [thiF].
thiS activates RE409_12390 [thiF]/RE409_26940 [thiF].

[Genes]
RE409_19500: cysteine desulfurase family protein [K04487; EC 2.8.1.7]
RE409_19990: IscS subfamily cysteine desulfurase [K04487; EC 2.8.1.7]
RE409_20965: cysteine desulfurase family protein [K04487; EC 2.8.1.7]
RE409_17605: sulfurtransferase [K01011; EC 2.8.1.1, 2.8.1.2]
RE409_11435: sulfurtransferase TusA family protein [K04085; EC 2.8.1.-]
mnmA (RE409_19495): (GenBank) tRNA 2-thiouridine(34) synthase MnmA [K00566; EC 2.8.1.13]
RE409_26950: molybdenum cofactor biosynthesis protein MoaE [K03635; EC 2.8.1.12]
moaA (RE409_06750): (GenBank) GTP 3',8-cyclase MoaA [K03639; EC 4.1.99.22]
moaD (RE409_26945): (GenBank) molybdopterin converting factor subunit 1 [K03636]
moaC (RE409_01660): (GenBank) cyclic pyranopterin monophosphate synthase MoaC [K03637; EC 4.6.1.17]
RE409_20860: MogA/MoaB family molybdenum cofactor biosynthesis protein [K03638; EC 2.7.7.75]
thiI (RE409_20960): (GenBank) tRNA uracil 4-sulfurtransferase ThiI [K03151; EC 2.8.1.4]
thiS (RE409_12380): (GenBank) sulfur carrier protein ThiS [K03154]
RE409_12390: thiazole biosynthesis adenylyltransferase ThiF [K03148; EC 2.7.7.73]
RE409_26940: MoeB/ThiF family adenylyltransferase [K03148; EC 2.7.7.73]
